Organism: Fragaria vesca
Source: MapMan bin assignment (PLAZA 5.0)

Genes assigned to this bin (1):
- FvH4_3g27710

MapMan bin: RNA processing > RNA surveillance > mRNA deadenylation-dependent decay > XRN4-exoribonuclease cofactor (LARP1)
Identifier: 16.4.2.4
Parent bin: RNA processing > RNA surveillance > mRNA deadenylation-dependent decay
